Selenocompound metabolism - Minisyncoccus archaeiphilus
KEGG pathway marw00450
Organism: Minisyncoccus archaeiphilus (Prokaryotes > Bacteria > Bacteria incertae sedis > Minisyncoccus)
Derived from the reference map by orthology, which does not show that the pathway is active here.
Only part of this genome's gene assignments is listed here.
Class: Metabolism > Metabolism of other amino acids

Reactions:
L-Selenomethionine => Selenomethionyl-tRNA(Met). ATP + L-Selenomethionine + tRNA(Met) <=> AMP + Diphosphate + Selenomethionyl-tRNA(Met) (R04773, EC 6.1.1.10). Catalysed by methionyl-tRNA synthetase: metG (MNSC_03250).
Selenite => Hydrogen selenide. Hydrogen selenide + 3 NADP+ + 3 H2O <=> Selenite + 3 NADPH + 5 H+ (R03596, EC 1.8.1.9). Catalysed by thioredoxin reductase (NADPH): trxB (MNSC_12460).
Methylselenic acid => Methaneselenol. 2 NADPH + 2 H+ + Methylselenic acid <=> 2 NADP+ + 2 H2O + Methaneselenol (R09372, EC 1.8.1.9). Catalysed by thioredoxin reductase (NADPH): trxB.
